A KEGG organism pathway
Organism: Lonsdalea populi (Prokaryotes > Bacteria > Enterobacteria > Lonsdalea)
The steps and any description are KEGG's general ones. This genome's genes are matched to them by orthology.

Reaction sequence 1:
1. D-Erythrose 4-phosphate <=> 4-Phospho-D-erythronate. D-Erythrose 4-phosphate + NAD+ + H2O <=> 4-Phospho-D-erythronate + NADH + H+ (R01825, EC 1.2.1.72). Catalysed by D-erythrose 4-phosphate dehydrogenase: epd (I6N93_01975).
2. 4-Phospho-D-erythronate <=> 2-Oxo-3-hydroxy-4-phosphobutanoate. 4-Phospho-D-erythronate + NAD+ <=> 2-Oxo-3-hydroxy-4-phosphobutanoate + NADH + H+ (R04210, EC 1.1.1.290). Catalysed by erythronate-4-phosphate dehydrogenase: pdxB (I6N93_11120).
3. 2-Oxo-3-hydroxy-4-phosphobutanoate <=> O-Phospho-4-hydroxy-L-threonine. O-Phospho-4-hydroxy-L-threonine + 2-Oxoglutarate <=> 2-Oxo-3-hydroxy-4-phosphobutanoate + L-Glutamate (R05085, EC 2.6.1.52). Catalysed by phosphoserine aminotransferase: I6N93_00095, serC (I6N93_09160).
4. O-Phospho-4-hydroxy-L-threonine => 2-Amino-3-oxo-4-phosphonooxybutyrate. O-Phospho-4-hydroxy-L-threonine + NAD+ <=> 2-Amino-3-oxo-4-phosphonooxybutyrate + NADH + H+ (R05681, EC 1.1.1.262). Catalysed by 4-hydroxythreonine-4-phosphate dehydrogenase: pdxA (I6N93_02235).
5. 2-Amino-3-oxo-4-phosphonooxybutyrate => 3-Amino-2-oxopropyl phosphate. 2-Amino-3-oxo-4-phosphonooxybutyrate <=> 3-Amino-2-oxopropyl phosphate + CO2 (R07406, EC 1.1.1.262). Catalysed by 4-hydroxythreonine-4-phosphate dehydrogenase: pdxA.
6. 3-Amino-2-oxopropyl phosphate => Pyridoxine phosphate. 3-Amino-2-oxopropyl phosphate + 1-Deoxy-D-xylulose 5-phosphate <=> Pyridoxine phosphate + Orthophosphate + 2 H2O (R05838, EC 2.6.99.2). Catalysed by pyridoxine 5-phosphate synthase: pdxJ (I6N93_12015).
7. Pyridoxine phosphate => Pyridoxal phosphate. Pyridoxine phosphate + Oxygen <=> Hydrogen peroxide + Pyridoxal phosphate (R00278, EC 1.4.3.5). Catalysed by pyridoxamine 5'-phosphate oxidase: pdxH (I6N93_07185).

Further reactions:
- O-Phospho-4-hydroxy-L-threonine => 4-Hydroxy-L-threonine. O-Phospho-4-hydroxy-L-threonine + H2O <=> 4-Hydroxy-L-threonine + Orthophosphate (R05086, EC 4.2.3.1). Catalysed by threonine synthase: thrC (I6N93_02090).
- Pyridoxal => Pyridoxal phosphate. ATP + Pyridoxal <=> ADP + Pyridoxal phosphate (R00174, EC 2.7.1.35). Catalysed by pyridoxine kinase: pdxY (I6N93_07195).
- Pyridoxal phosphate => Pyridoxal. Pyridoxal phosphate + H2O <=> Pyridoxal + Orthophosphate (R00173, EC 3.1.3.74). Catalysed by pyridoxal phosphatase: I6N93_05690; sugar-phosphatase / pyridoxal phosphatase: yigL (I6N93_01100).
- Pyridoxine <=> Pyridoxal. Pyridoxine + Oxygen <=> Pyridoxal + Hydrogen peroxide (R01711, EC 1.4.3.5). Catalysed by pyridoxamine 5'-phosphate oxidase: pdxH.
- Pyridoxine => Pyridoxine phosphate. ATP + Pyridoxine <=> ADP + Pyridoxine phosphate (R01909, EC 2.7.1.35). Catalysed by pyridoxine kinase: pdxY.
- Pyridoxine phosphate => Pyridoxine. Pyridoxine + Orthophosphate <=> Pyridoxine phosphate + H2O (R01911, EC 3.1.3.74). Catalysed by sugar-phosphatase / pyridoxal phosphatase: yigL.
- Pyridoxamine phosphate => Pyridoxal phosphate. Pyridoxamine phosphate + H2O + Oxygen <=> Pyridoxal phosphate + Ammonia + Hydrogen peroxide (R00277, EC 1.4.3.5). Catalysed by pyridoxamine 5'-phosphate oxidase: pdxH.
- Pyridoxamine <=> Pyridoxal. Pyridoxamine + H2O + Oxygen <=> Pyridoxal + Ammonia + Hydrogen peroxide (R01710, EC 1.4.3.5). Catalysed by pyridoxamine 5'-phosphate oxidase: pdxH.
- Pyridoxamine => Pyridoxamine phosphate. ATP + Pyridoxamine <=> ADP + Pyridoxamine phosphate (R02493, EC 2.7.1.35). Catalysed by pyridoxine kinase: pdxY.

The pathway described above: Vitamin B6 metabolism - Lonsdalea populi
KEGG pathway lpop00750
Class: Metabolism > Metabolism of cofactors and vitamins

Modules complete in this genome:
- Pyridoxal phosphate biosynthesis, erythrose-4P => pyridoxal-P (M00124)
